One subsystem of AGORA2 Bacteroides graminisolvens DSM 19988, a genome-scale metabolic model of Bacteroides graminisolvens DSM 19988, version 2.01: 4 reactions and 3 genes.

1. Glycolate dehydrogenase (NAD), EC 1.1.1.26
   glyoxylate + H+ + NADH → glycolate + NAD+  (cytosol)
   Genes: (g.207058.CDS.3129 and g.207058.CDS.3129) or g.207058.CDS.3129
   MetaNetX MNXR2759

2. Glycolate Dehydrogenase (NADP), EC 1.1.1.79
   glyoxylate + H+ + NADPH → glycolate + NADP+  (cytosol)
   Genes: g.207058.CDS.3129 and g.207058.CDS.3129
   Rhea 10995; KEGG R00465; MetaNetX MNXR100332

3. lacaldehyde reductase (S-propane-1,2-diol forming), EC 1.1.1.77
   H+ + (S)-lactaldehyde + NADH ⇌ (S)-propane-1,2-diol + NAD+  (cytosol)
   Genes: g.207058.CDS.2203 or g.207058.CDS.2203
   Rhea 15936; KEGG R02258; MetaNetX MNXR95714

4. Phosphoglycolate Phosphatase, EC 3.1.3.18
   2-phosphonatoglycolate(3-) + H2O → glycolate + phosphate  (cytosol)
   Genes: g.207058.CDS.457
   MetaNetX MNXR4193

Genes: g.207058.CDS.3129, g.207058.CDS.2203, g.207058.CDS.457

Subsystem: Glyoxylate and dicarboxylate metabolism